Phospholipid metabolism in Marmota marmota marmota

Class: Lipid metabolism. Proteins placed by automatic annotation (unreviewed entries).

Member: 1-acylglycerophosphocholine O-acyltransferase (EC 2.3.1.23); 1-acylglycerol-3-phosphate O-acyltransferase (EC 2.3.1.51); 1-alkylglycerophosphocholine O-acetyltransferase (EC 2.3.1.67); plasmalogen synthase (EC 2.3.1.25). Genes: LPCAT2 (A0A8C5ZBX2)
  a 1-acyl-sn-glycero-3-phosphocholine + an acyl-CoA = a 1,2-diacyl-sn-glycero-3-phosphocholine + CoA [RHEA:12937]
  1-hexadecanoyl-sn-glycero-3-phosphocholine + (9Z)-octadecenoyl-CoA = 1-hexadecanoyl-2-(9Z-octadecenoyl)-sn-glycero-3-phosphocholine + CoA [RHEA:35991]
  a 1-acyl-sn-glycero-3-phosphate + an acyl-CoA = a 1,2-diacyl-sn-glycero-3-phosphate + CoA [RHEA:19709]
  a 1-O-alkyl-sn-glycero-3-phosphocholine + acetyl-CoA = a 1-O-alkyl-2-acetyl-sn-glycero-3-phosphocholine + CoA [RHEA:18461]
  1-O-hexadecyl-sn-glycero-3-phosphocholine + acetyl-CoA = 1-O-hexadecyl-2-acetyl-sn-glycero-3-phosphocholine + CoA [RHEA:37719]
  1-hexadecanoyl-sn-glycero-3-phosphocholine + acetyl-CoA = 1-hexadecanoyl-2-acetyl-sn-glycero-3-phosphocholine + CoA [RHEA:37703]
  a 1-O-(1Z-alkenyl)-sn-glycero-3-phosphocholine + an acyl-CoA = a 1-O-(1Z-alkenyl)-2-acyl-sn-glycero-3-phosphocholine + CoA [RHEA:10344]
  1-hexadecanoyl-sn-glycero-3-phosphate + (9Z)-octadecenoyl-CoA = 1-hexadecanoyl-2-(9Z-octadecenoyl)-sn-glycero-3-phosphate + CoA [RHEA:33187]
  1-(9Z-octadecenoyl)-sn-glycero-3-phosphate + (9Z)-octadecenoyl-CoA = 1,2-di-(9Z-octadecenoyl)-sn-glycero-3-phosphate + CoA [RHEA:37131]
  1-(9Z-octadecenoyl)-sn-glycero-3-phosphate + hexadecanoyl-CoA = 1-(9Z)-octadecenoyl-2-hexadecanoyl-sn-glycero-3-phosphate + CoA [RHEA:37143]
  heptadecanoyl-CoA + 1-(9Z-octadecenoyl)-sn-glycero-3-phosphate = 1-(9Z)-octadecenoyl-2-heptadecanoyl-sn-glycero-3-phosphate + CoA [RHEA:37155]
  a 1-O-(1Z-alkenyl)-sn-glycero-3-phosphocholine + acetyl-CoA = 1-O-(1Z)-alkenyl-2-acetyl-sn-glycero-3-phosphocholine + CoA [RHEA:37711]
  1-(9Z-octadecenoyl)-sn-glycero-3-phosphate + tetradecanoyl-CoA = 1-(9Z)-octadecenoyl-2-tetradecanoyl-sn-glycero-3-phosphate + CoA [RHEA:37171]
  1-octadecanoyl-sn-glycero-3-phosphocholine + acetyl-CoA = 1-octadecanoyl-2-acetyl-sn-glycero-3-phosphocholine + CoA [RHEA:37707]
  1-heptadecanoyl-sn-glycero-3-phosphate + (9Z)-octadecenoyl-CoA = 1-heptadecanoyl-2-(9Z)-octadecenoyl-sn-glycero-3-phosphate + CoA [RHEA:37151]
  1-(9Z-octadecenoyl)-sn-glycero-3-phosphate + (9Z,12Z)-octadecadienoyl-CoA = 1-(9Z)-octadecenoyl-2-(9Z,12Z)-octadecadienoyl-sn-glycero-3-phosphate + CoA [RHEA:37159]
  pentadecanoyl-CoA + 1-(9Z-octadecenoyl)-sn-glycero-3-phosphate = 1-(9Z)-octadecenoyl-2-pentadecanoyl-sn-glycero-3-phosphate + CoA [RHEA:37175]
  nonadecanoyl-CoA + 1-(9Z-octadecenoyl)-sn-glycero-3-phosphate = 1-(9Z)-octadecenoyl-2-nonadecanoyl-sn-glycero-3-phosphate + CoA [RHEA:37595]
  1-octadecanoyl-sn-glycero-3-phosphate + (9Z)-octadecenoyl-CoA = 1-octadecanoyl-2-(9Z-octadecenoyl)-sn-glycero-3-phosphate + CoA [RHEA:37163]
  1-O-octadecyl-sn-glycero-3-phosphocholine + (5Z,8Z,11Z,14Z)-eicosatetraenoyl-CoA = 1-O-octadecyl-2-(5Z,8Z,11Z,14Z)-eicosatetraenoyl-sn-glycero-3-phosphocholine + CoA [RHEA:37747]
  1-O-octadecyl-sn-glycero-3-phosphocholine + acetyl-CoA = 1-O-octadecyl-2-acetyl-sn-glycero-3-phosphocholine + CoA [RHEA:37699]
Member: phosphatidate phosphatase (EC 3.1.3.4); diacylglycerol diphosphate phosphatase (EC 3.6.1.75). Genes: PLPP4 (A0A8C5YNK4)
  a 1,2-diacyl-sn-glycero-3-phosphate + H2O = a 1,2-diacyl-sn-glycerol + phosphate [RHEA:27429]
  a 1,2-diacyl-sn-glycerol 3-diphosphate + H2O = a 1,2-diacyl-sn-glycero-3-phosphate + phosphate + H(+) [RHEA:27449]
  1-(9Z-octadecenoyl)-sn-glycero-3-phosphate + H2O = 1-(9Z-octadecenoyl)-sn-glycerol + phosphate [RHEA:39835]
  1,2-dioctanoyl-sn-glycero-3-phosphate + H2O = 1,2-dioctanoyl-sn-glycerol + phosphate [RHEA:42860]
  1,2-dioctanoyl-sn-glycero-3-diphosphate + H2O = 1,2-dioctanoyl-sn-glycero-3-phosphate + phosphate + H(+) [RHEA:42856]
Member: phosphatidate phosphatase (EC 3.1.3.4); diacylglycerol diphosphate phosphatase (EC 3.6.1.75); 2-lysophosphatidate phosphatase (EC 3.1.3.106). Genes: PLPP1 (A0A8C5ZA50)
  a 1,2-diacyl-sn-glycero-3-phosphate + H2O = a 1,2-diacyl-sn-glycerol + phosphate [RHEA:27429]
  sphing-4-enine 1-phosphate + H2O = sphing-4-enine + phosphate [RHEA:27518]
  N-(octanoyl)-sphing-4-enine-1-phosphate + H2O = N-octanoylsphing-4-enine + phosphate [RHEA:62040]
  1,2-di-(9Z-octadecenoyl)-sn-glycero-3-phosphate + H2O = 1,2-di-(9Z-octadecenoyl)-sn-glycerol + phosphate [RHEA:43244]
  an N-acylsphing-4-enine 1-phosphate + H2O = an N-acylsphing-4-enine + phosphate [RHEA:33743]
  (9Z)-octadecenoyl-sn-glycero-3-phosphate + H2O = (9Z-octadecenoyl)-glycerol + phosphate [RHEA:50884]
  1,2-dihexadecanoyl-sn-glycero-3-phosphate + H2O = 1,2-dihexadecanoyl-sn-glycerol + phosphate [RHEA:43236]
  N-(9Z-octadecenoyl)-ethanolamine phosphate + H2O = N-(9Z-octadecenoyl) ethanolamine + phosphate [RHEA:62160]
  a monoacyl-sn-glycero-3-phosphate + H2O = a monoacylglycerol + phosphate [RHEA:46736]
  1-(9Z-octadecenoyl)-sn-glycero-3-phosphate + H2O = 1-(9Z-octadecenoyl)-sn-glycerol + phosphate [RHEA:39835]
  a 1,2-diacyl-sn-glycerol 3-diphosphate + H2O = a 1,2-diacyl-sn-glycero-3-phosphate + phosphate + H(+) [RHEA:27449]
  a 1-acyl-sn-glycero-3-phosphate + H2O = a 1-acyl-sn-glycerol + phosphate [RHEA:33155]
  1-hexadecanoyl-2-(9Z-octadecenoyl)-sn-glycero-3-phosphate + H2O = 1-hexadecanoyl-2-(9Z-octadecenoyl)-sn-glycerol + phosphate [RHEA:41255]
Member: phosphatidate phosphatase (EC 3.1.3.4); diacylglycerol diphosphate phosphatase (EC 3.6.1.75); 2-lysophosphatidate phosphatase (EC 3.1.3.106). Genes: PLPP1 (A0A8C5Z986)
  a 1,2-diacyl-sn-glycero-3-phosphate + H2O = a 1,2-diacyl-sn-glycerol + phosphate [RHEA:27429]
  an N-acylsphing-4-enine 1-phosphate + H2O = an N-acylsphing-4-enine + phosphate [RHEA:33743]
  1,2-di-(9Z-octadecenoyl)-sn-glycero-3-phosphate + H2O = 1,2-di-(9Z-octadecenoyl)-sn-glycerol + phosphate [RHEA:43244]
  N-(octanoyl)-sphing-4-enine-1-phosphate + H2O = N-octanoylsphing-4-enine + phosphate [RHEA:62040]
  1,2-dihexadecanoyl-sn-glycero-3-phosphate + H2O = 1,2-dihexadecanoyl-sn-glycerol + phosphate [RHEA:43236]
  N-(9Z-octadecenoyl)-ethanolamine phosphate + H2O = N-(9Z-octadecenoyl) ethanolamine + phosphate [RHEA:62160]
  a monoacyl-sn-glycero-3-phosphate + H2O = a monoacylglycerol + phosphate [RHEA:46736]
  (9Z)-octadecenoyl-sn-glycero-3-phosphate + H2O = (9Z-octadecenoyl)-glycerol + phosphate [RHEA:50884]
  sphing-4-enine 1-phosphate + H2O = sphing-4-enine + phosphate [RHEA:27518]
  1-(9Z-octadecenoyl)-sn-glycero-3-phosphate + H2O = 1-(9Z-octadecenoyl)-sn-glycerol + phosphate [RHEA:39835]
  a 1,2-diacyl-sn-glycerol 3-diphosphate + H2O = a 1,2-diacyl-sn-glycero-3-phosphate + phosphate + H(+) [RHEA:27449]
  a 1-acyl-sn-glycero-3-phosphate + H2O = a 1-acyl-sn-glycerol + phosphate [RHEA:33155]
  1-hexadecanoyl-2-(9Z-octadecenoyl)-sn-glycero-3-phosphate + H2O = 1-hexadecanoyl-2-(9Z-octadecenoyl)-sn-glycerol + phosphate [RHEA:41255]
Member: phosphatidate phosphatase (EC 3.1.3.4); diacylglycerol diphosphate phosphatase (EC 3.6.1.75); 2-lysophosphatidate phosphatase (EC 3.1.3.106). Genes: PLPP1 (A0A8C5Z5V2)
  a 1,2-diacyl-sn-glycero-3-phosphate + H2O = a 1,2-diacyl-sn-glycerol + phosphate [RHEA:27429]
  1,2-dihexadecanoyl-sn-glycero-3-phosphate + H2O = 1,2-dihexadecanoyl-sn-glycerol + phosphate [RHEA:43236]
  a monoacyl-sn-glycero-3-phosphate + H2O = a monoacylglycerol + phosphate [RHEA:46736]
  1,2-di-(9Z-octadecenoyl)-sn-glycero-3-phosphate + H2O = 1,2-di-(9Z-octadecenoyl)-sn-glycerol + phosphate [RHEA:43244]
  (9Z)-octadecenoyl-sn-glycero-3-phosphate + H2O = (9Z-octadecenoyl)-glycerol + phosphate [RHEA:50884]
  sphing-4-enine 1-phosphate + H2O = sphing-4-enine + phosphate [RHEA:27518]
  N-(9Z-octadecenoyl)-ethanolamine phosphate + H2O = N-(9Z-octadecenoyl) ethanolamine + phosphate [RHEA:62160]
  N-(octanoyl)-sphing-4-enine-1-phosphate + H2O = N-octanoylsphing-4-enine + phosphate [RHEA:62040]
  an N-acylsphing-4-enine 1-phosphate + H2O = an N-acylsphing-4-enine + phosphate [RHEA:33743]
  a 1,2-diacyl-sn-glycerol 3-diphosphate + H2O = a 1,2-diacyl-sn-glycero-3-phosphate + phosphate + H(+) [RHEA:27449]
  1-(9Z-octadecenoyl)-sn-glycero-3-phosphate + H2O = 1-(9Z-octadecenoyl)-sn-glycerol + phosphate [RHEA:39835]
  1-hexadecanoyl-2-(9Z-octadecenoyl)-sn-glycero-3-phosphate + H2O = 1-hexadecanoyl-2-(9Z-octadecenoyl)-sn-glycerol + phosphate [RHEA:41255]
  a 1-acyl-sn-glycero-3-phosphate + H2O = a 1-acyl-sn-glycerol + phosphate [RHEA:33155]
Member: phosphatidate phosphatase (EC 3.1.3.4); diacylglycerol diphosphate phosphatase (EC 3.6.1.75); 2-lysophosphatidate phosphatase (EC 3.1.3.106). Genes: PLPP1 (A0A8C6ERH1)
  a 1,2-diacyl-sn-glycero-3-phosphate + H2O = a 1,2-diacyl-sn-glycerol + phosphate [RHEA:27429]
  1,2-di-(9Z-octadecenoyl)-sn-glycero-3-phosphate + H2O = 1,2-di-(9Z-octadecenoyl)-sn-glycerol + phosphate [RHEA:43244]
  an N-acylsphing-4-enine 1-phosphate + H2O = an N-acylsphing-4-enine + phosphate [RHEA:33743]
  N-(9Z-octadecenoyl)-ethanolamine phosphate + H2O = N-(9Z-octadecenoyl) ethanolamine + phosphate [RHEA:62160]
  a monoacyl-sn-glycero-3-phosphate + H2O = a monoacylglycerol + phosphate [RHEA:46736]
  1,2-dihexadecanoyl-sn-glycero-3-phosphate + H2O = 1,2-dihexadecanoyl-sn-glycerol + phosphate [RHEA:43236]
  sphing-4-enine 1-phosphate + H2O = sphing-4-enine + phosphate [RHEA:27518]
  (9Z)-octadecenoyl-sn-glycero-3-phosphate + H2O = (9Z-octadecenoyl)-glycerol + phosphate [RHEA:50884]
  N-(octanoyl)-sphing-4-enine-1-phosphate + H2O = N-octanoylsphing-4-enine + phosphate [RHEA:62040]
  a 1,2-diacyl-sn-glycerol 3-diphosphate + H2O = a 1,2-diacyl-sn-glycero-3-phosphate + phosphate + H(+) [RHEA:27449]
  1-(9Z-octadecenoyl)-sn-glycero-3-phosphate + H2O = 1-(9Z-octadecenoyl)-sn-glycerol + phosphate [RHEA:39835]
  a 1-acyl-sn-glycero-3-phosphate + H2O = a 1-acyl-sn-glycerol + phosphate [RHEA:33155]
  1-hexadecanoyl-2-(9Z-octadecenoyl)-sn-glycero-3-phosphate + H2O = 1-hexadecanoyl-2-(9Z-octadecenoyl)-sn-glycerol + phosphate [RHEA:41255]
Other members. Genes: PLPP5 (A0A8C5ZPJ2), LPCAT1 (A0A8C5ZUZ5)
